Pathway: Butanoate metabolism - Serratia sp. AS12
KEGG pathway srs00650
Organism: Serratia sp. AS12 (Prokaryotes > Bacteria > Enterobacteria > Serratia)
The steps and any description are KEGG's general ones. This genome's genes are matched to them by orthology.
Class: Metabolism > Carbohydrate metabolism

GABA (gamma-Aminobutyrate) shunt (module M00027, partly present)
(1) L-Glutamate => 4-Aminobutanoate. Reaction R00261. No gene is listed for this step.
(2) 4-Aminobutanoate <=> Succinate semialdehyde. 4-Aminobutanoate + 2-Oxoglutarate <=> Succinate semialdehyde + L-Glutamate (R01648, EC 2.6.1.19). Catalysed by 4-aminobutyrate aminotransferase: SerAS12_4415.
(3) Succinate semialdehyde => Succinate. Succinate semialdehyde + NAD+ + H2O <=> Succinate + NADH + H+ (R00713, EC 1.2.1.16). Catalysed by succinate-semialdehyde dehydrogenase / glutarate-semialdehyde dehydrogenase: SerAS12_1332, SerAS12_2546, SerAS12_3169, SerAS12_4414. Alternatively: Succinate semialdehyde + NADP+ + H2O <=> Succinate + NADPH + H+ (R00714, EC 1.2.1.16, 1.2.1.79). Catalysed by succinate-semialdehyde dehydrogenase / glutarate-semialdehyde dehydrogenase: SerAS12_1332, SerAS12_2546, SerAS12_3169, SerAS12_4414.

Further reactions
* Succinate <=> Fumarate. Quinone + Succinate <=> Hydroquinone + Fumarate (R02164, EC 1.3.5.1). Catalysed by succinate dehydrogenase flavoprotein subunit: SerAS12_1237; succinate dehydrogenase iron-sulfur subunit: SerAS12_1238; succinate dehydrogenase cytochrome b subunit: SerAS12_1235; succinate dehydrogenase membrane anchor subunit: SerAS12_1236; succinate dehydrogenase flavoprotein subunit: SerAS12_0358; succinate dehydrogenase iron-sulfur subunit: SerAS12_0357; succinate dehydrogenase subunit C: SerAS12_0356; succinate dehydrogenase subunit D: SerAS12_0355.
* Pyruvate => Acetyl-CoA. Acetyl-CoA + Formate <=> CoA + Pyruvate (R00212, EC 2.3.1.54). Catalysed by formate C-acetyltransferase: SerAS12_1673.
* Pyruvate => (S)-2-Acetolactate. (S)-2-Acetolactate + CO2 <=> 2 Pyruvate (R00226, EC 2.2.1.6). Catalysed by acetolactate synthase I/II/III large subunit: SerAS12_0668, SerAS12_0682, SerAS12_3492, SerAS12_3626, SerAS12_4163, SerAS12_4854; acetolactate synthase I/III small subunit: SerAS12_0667, SerAS12_0683; acetolactate synthase II small subunit: SerAS12_4853.
* (S)-2-Acetolactate => (R)-Acetoin. (S)-2-Acetolactate <=> (R)-Acetoin + CO2 (R02948, EC 4.1.1.5). Catalysed by acetolactate decarboxylase: SerAS12_3627.
* (R)-Acetoin <=> (R,R)-Butane-2,3-diol. (R,R)-Butane-2,3-diol + NAD+ <=> (R)-Acetoin + NADH + H+ (R02946, EC 1.1.1.4). Catalysed by (R,R)-butanediol dehydrogenase / meso-butanediol dehydrogenase / diacetyl reductase: SerAS12_3198; meso-butanediol dehydrogenase / (S,S)-butanediol dehydrogenase / diacetyl reductase: SerAS12_3300.
* Diacetyl => (R)-Acetoin. (R)-Acetoin + NAD+ <=> Diacetyl + NADH + H+ (R02855, EC 1.1.1.303). Catalysed by (R,R)-butanediol dehydrogenase / meso-butanediol dehydrogenase / diacetyl reductase: SerAS12_3198; meso-butanediol dehydrogenase / (S,S)-butanediol dehydrogenase / diacetyl reductase: SerAS12_3300.
* Diacetyl => (S)-Acetoin. Diacetyl + NADH + H+ <=> (S)-Acetoin + NAD+ (R09078, EC 1.1.1.304). Catalysed by meso-butanediol dehydrogenase / (S,S)-butanediol dehydrogenase / diacetyl reductase: SerAS12_3300; meso-butanediol dehydrogenase / (S,S)-butanediol dehydrogenase / diacetyl reductase: SerAS12_2000.
* (S)-Acetoin <=> (S,S)-Butane-2,3-diol. (S,S)-Butane-2,3-diol + NAD+ <=> (S)-Acetoin + NADH + H+ (R03707, EC 1.1.1.76). Catalysed by meso-butanediol dehydrogenase / (S,S)-butanediol dehydrogenase / diacetyl reductase: SerAS12_3300; meso-butanediol dehydrogenase / (S,S)-butanediol dehydrogenase / diacetyl reductase: SerAS12_2000.
* Pyruvate => Acetyl-CoA. 2 Reduced ferredoxin + Acetyl-CoA + CO2 + 2 H+ <=> 2 Oxidized ferredoxin + Pyruvate + CoA (R01196, EC 1.2.7.1). Catalysed by pyruvate-ferredoxin/flavodoxin oxidoreductase: SerAS12_2600.
* Butanal => Butanoyl-CoA. Butanal + CoA + NAD+ <=> Butanoyl-CoA + NADH + H+ (R01172, EC 1.2.1.10). Catalysed by acetaldehyde dehydrogenase / alcohol dehydrogenase: SerAS12_2735.
* Crotonoyl-CoA => Butanoyl-CoA. Butanoyl-CoA + NAD+ <=> Crotonoyl-CoA + NADH + H+ (R01171, EC 1.3.1.44). Catalysed by enoyl-[acyl-carrier protein] reductase / trans-2-enoyl-CoA reductase (NAD+): SerAS12_1905.
* Crotonoyl-CoA <=> (S)-3-Hydroxybutanoyl-CoA. (S)-3-Hydroxybutanoyl-CoA <=> Crotonoyl-CoA + H2O (R03026, EC 4.2.1.17). Catalysed by enoyl-CoA hydratase: SerAS12_3149; 3-hydroxyacyl-CoA dehydrogenase / enoyl-CoA hydratase / 3-hydroxybutyryl-CoA epimerase: SerAS12_3570; 3-hydroxyacyl-CoA dehydrogenase / enoyl-CoA hydratase / 3-hydroxybutyryl-CoA epimerase / enoyl-CoA isomerase: SerAS12_0217.
* (S)-3-Hydroxybutanoyl-CoA <=> Acetoacetyl-CoA. (S)-3-Hydroxybutanoyl-CoA + NAD+ <=> Acetoacetyl-CoA + NADH + H+ (R01975, EC 1.1.1.35). Catalysed by 3-hydroxyacyl-CoA dehydrogenase / enoyl-CoA hydratase / 3-hydroxybutyryl-CoA epimerase: SerAS12_3570; 3-hydroxyacyl-CoA dehydrogenase / enoyl-CoA hydratase / 3-hydroxybutyryl-CoA epimerase / enoyl-CoA isomerase: SerAS12_0217.
* (S)-3-Hydroxybutanoyl-CoA <=> Acetoacetyl-CoA. (S)-3-Hydroxybutanoyl-CoA + NADP+ <=> Acetoacetyl-CoA + NADPH + H+ (R01976, EC 1.1.1.157). Catalysed by 3-hydroxybutyryl-CoA dehydrogenase: SerAS12_1779, SerAS12_3151.
* (S)-3-Hydroxybutanoyl-CoA <=> (R)-3-Hydroxybutanoyl-CoA (R03276, EC 5.1.2.3). Catalysed by 3-hydroxyacyl-CoA dehydrogenase / enoyl-CoA hydratase / 3-hydroxybutyryl-CoA epimerase: SerAS12_3570; 3-hydroxyacyl-CoA dehydrogenase / enoyl-CoA hydratase / 3-hydroxybutyryl-CoA epimerase / enoyl-CoA isomerase: SerAS12_0217.
* Maleic acid <=> Fumarate (R01087, EC 5.2.1.1). Catalysed by maleate isomerase: SerAS12_2266.
* meso-2,3-Butanediol <=> (S)-Acetoin. meso-2,3-Butanediol + NAD+ <=> (S)-Acetoin + NADH + H+ (R10504, EC 1.1.1.-). Catalysed by (R,R)-butanediol dehydrogenase / meso-butanediol dehydrogenase / diacetyl reductase: SerAS12_3198.
* meso-2,3-Butanediol <=> (R)-Acetoin. meso-2,3-Butanediol + NAD+ <=> (R)-Acetoin + NADH + H+ (R10505, EC 1.1.1.-). Catalysed by meso-butanediol dehydrogenase / (S,S)-butanediol dehydrogenase / diacetyl reductase: SerAS12_3300; meso-butanediol dehydrogenase / (S,S)-butanediol dehydrogenase / diacetyl reductase: SerAS12_2000.

Compounds on the reference map, across all species
Pyruvate; Acetyl-CoA; L-Glutamate; 2-Oxoglutarate; Succinate; Succinyl-CoA; Fumarate; Methanol; Butanoyl-CoA; Acetoacetate; Acetone; Succinate semialdehyde; Butanoic acid; Acetoacetyl-CoA; 4-Aminobutanoate; (S)-3-Hydroxy-3-methylglutaryl-CoA; (R)-Malate; Diacetyl; (R)-Acetoin; Crotonoyl-CoA; 4-Hydroxybutanoic acid; (R)-3-Hydroxybutanoate; (S)-3-Hydroxybutanoyl-CoA; Maleic acid; Butanal; (S)-Acetoin; Propan-2-ol; Vinylacetyl-CoA; Glutaconyl-1-CoA; Butanoylphosphate; 2-Hydroxyglutarate; (R,R)-Butane-2,3-diol; (S,S)-Butane-2,3-diol; 2-Hydroxyglutaryl-CoA; (R)-3-Hydroxybutanoyl-CoA; (R)-3-((R)-3-Hydroxybutanoyloxy)butanoate; (S)-2-Acetolactate; 1-Butanol; Poly-beta-hydroxybutyrate; 3-Butynoate; 3-Butyn-1-al; 3-Butyn-1-ol; 4-Hydroxybutyryl-CoA; Methyl acetate; meso-2,3-Butanediol; Propane; Butane

Related pathways
* Glycolysis / Gluconeogenesis; Citrate cycle (TCA cycle); Alanine, aspartate and glutamate metabolism; Arginine and proline metabolism; Pyruvate metabolism; Vitamin B6 metabolism
